Protoporphyrin-IX biosynthesis in Brevibacterium casei

Class: Porphyrin-containing compound metabolism. Proteins placed by automatic annotation (unreviewed entries).

Sub-pathway: 5-aminolevulinate from L-glutamyl-tRNA(Glu)
Step 1 of 2: glutamyl-tRNA reductase (EC 1.2.1.70); hydroxymethylbilane synthase (EC 2.5.1.61). Genes: hemA (I6H47_07995, A0A7T4A2C6)
  (S)-4-amino-5-oxopentanoate + tRNA(Glu) + NADP(+) = L-glutamyl-tRNA(Glu) + NADPH + H(+) [RHEA:12344]
  4 porphobilinogen + H2O = hydroxymethylbilane + 4 NH4(+) [RHEA:13185]
Step 2 of 2: glutamate-1-semialdehyde 2,1-aminomutase (EC 5.4.3.8). Genes: hemL (I6H47_08015, A0A7T4A201)
  (S)-4-amino-5-oxopentanoate = 5-aminolevulinate [RHEA:14265]

Sub-pathway: coproporphyrinogen-III from 5-aminolevulinate
Step 1 of 4: porphobilinogen synthase (EC 4.2.1.24). Genes: hemB (I6H47_08005, A0A7T4A215)
  2 5-aminolevulinate = porphobilinogen + 2 H2O + H(+) [RHEA:24064]
Step 4 of 4: uroporphyrinogen decarboxylase (EC 4.1.1.37). Genes: hemE (I6H47_13590, A0A7T3ZYA8)
  uroporphyrinogen III + 4 H(+) = coproporphyrinogen III + 4 CO2 [RHEA:19865]
